Pathway: Integrated stress response (ISR) signaling pathway - Steroidobacter denitrificans
KEGG pathway sdf04156
Organism: Steroidobacter denitrificans (Prokaryotes > Bacteria > other Gammaproteobacteria > Steroidobacter)
Projected from a reference pathway through KEGG orthologs, so not all of it need apply to this organism.
Class: Cellular Processes > Cell growth and death

## Genes
* ACG33_01365: heat shock protein 90 [K04079]
* ACG33_01055: tRNA-Met [K14230]
* ACG33_02835: tRNA-Met [K14230]
* ACG33_06945: tRNA-Met [K14230]
* dnaK (ACG33_06805): molecular chaperone DnaK [K04043]
* groEL (ACG33_12075): molecular chaperone GroEL [K04077; EC 5.6.1.7]
